Organism: Brachypodium distachyon. Proteins placed by automatic annotation (unreviewed entries).

Member: gluconokinase (EC 2.7.1.12). Genes: LOC100840455 (I1H1F6)
  D-gluconate + ATP = 6-phospho-D-gluconate + ADP + H(+) [RHEA:19433]

Pathway: D-gluconate degradation (carbohydrate acid metabolism) in Brachypodium distachyon.
